Tricarboxylic acid cycle in Nocardia fluminea

Class: Carbohydrate metabolism. Proteins placed by automatic annotation (unreviewed entries).

Sub-pathway: succinyl-CoA from 2-oxoglutarate (dehydrogenase route)
Step 1 of 1: dihydrolipoyllysine-residue succinyltransferase (EC 2.3.1.61); oxoglutarate dehydrogenase (succinyl-transferring) (EC 1.2.4.2). Genes: ATK86_4358 (A0A2N3VE87)
  N(6)-[(R)-dihydrolipoyl]-L-lysyl-[protein] + succinyl-CoA = N(6)-[(R)-S(8)-succinyldihydrolipoyl]-L-lysyl-[protein] + CoA [RHEA:15213]
  N(6)-[(R)-lipoyl]-L-lysyl-[protein] + 2-oxoglutarate + H(+) = N(6)-[(R)-S(8)-succinyldihydrolipoyl]-L-lysyl-[protein] + CO2 [RHEA:12188]

Sub-pathway: succinate from succinyl-CoA (ligase route)
Step 1 of 1: succinate--CoA ligase (ADP-forming) (EC 6.2.1.5); succinate--CoA ligase (GDP-forming) (EC 6.2.1.4). Genes: sucD (ATK86_3831, A0A2N3VCU9), sucC (ATK86_3830, A0A2N3VCV8)
  succinate + ATP + CoA = succinyl-CoA + ADP + phosphate [RHEA:17661]
  GTP + succinate + CoA = succinyl-CoA + GDP + phosphate [RHEA:22120]

Sub-pathway: fumarate from succinate (eukaryal route)
Step 1 of 1: succinate dehydrogenase (EC 1.3.5.1). Genes: ATK86_2036 (A0A2N3V7U4)
  a quinone + succinate = fumarate + a quinol [RHEA:40523]

Sub-pathway: (S)-malate from fumarate
Step 1 of 1: fumarate hydratase (EC 4.2.1.2). Genes: fumC (ATK86_4230, A0A2N3VDY5)
  (S)-malate = fumarate + H2O [RHEA:12460]

Sub-pathway: oxaloacetate from (S)-malate (quinone route)
Step 1 of 1: malate dehydrogenase (quinone) (EC 1.1.5.4). Genes: mqo (ATK86_5063, A0A2N3VG81), mqo (ATK86_6187, A0A2N3VJC9)
  (S)-malate + a quinone = a quinol + oxaloacetate [RHEA:46012]

Sub-pathway: isocitrate from oxaloacetate
Step 1 of 2: citrate synthase (unknown stereospecificity) (EC 2.3.3.16); citrate (Si)-synthase (EC 2.3.3.1). Genes: ATK86_2327 (A0A2N3V8M4)
  oxaloacetate + acetyl-CoA + H2O = citrate + CoA + H(+) [RHEA:16845]
Step 2 of 2: aconitate hydratase (EC 4.2.1.3); 2-methylisocitrate dehydratase (EC 4.2.1.99). Genes: ATK86_5573 (A0A2N3VHK3), ATK86_5905 (A0A2N3VII0)
  citrate = D-threo-isocitrate [RHEA:10336]
  (2S,3R)-3-hydroxybutane-1,2,3-tricarboxylate = 2-methyl-cis-aconitate + H2O [RHEA:17941]

Not placed at a step:
Other members. Genes: ATK86_2330 (A0A2N3V8P8)
